Regulon: Pbr033618.1 targets
Species: Pyrus bretschneideri
Database: PlantRegMap
Method: promoter scan with the factor's binding motif, no further support

Genes with the motif in their promoter (390):
Pbr040264.1, Pbr024514.1, Pbr039674.1, Pbr026290.2, Pbr037956.1, Pbr032139.1, Pbr041824.1, Pbr041948.1, Pbr005479.1, Pbr026727.1, Pbr007878.1, Pbr000988.3, Pbr005820.1, Pbr013028.1, Pbr027511.1, Pbr001444.1, Pbr038346.1, Pbr035113.1, Pbr022685.1, Pbr022981.1, Pbr006472.1, Pbr004732.1, Pbr027821.1, Pbr013445.1, Pbr021315.1,
Pbr026823.1, Pbr004467.1, Pbr036051.1, Pbr034738.1, Pbr042748.1, Pbr002622.1, Pbr032902.1, Pbr007881.1, Pbr002395.1, Pbr024720.1, Pbr012366.1, Pbr029417.1, Pbr022671.1, Pbr030184.1, Pbr026261.1, Pbr039616.1, Pbr016313.1, Pbr034143.1, Pbr042907.1, Pbr025954.1, Pbr024063.1, Pbr011039.1, Pbr021668.1, Pbr007839.1, Pbr006670.1,
Pbr027655.1, Pbr017901.1, Pbr040076.1, Pbr001097.1, Pbr039787.1, Pbr019348.1, Pbr002658.1, Pbr011956.1, Pbr001281.1, Pbr011312.1, Pbr020608.1, Pbr037741.1, Pbr002182.1, Pbr042700.1, Pbr008764.1, Pbr000837.1, Pbr021639.1, Pbr009459.1, Pbr026287.1, Pbr005802.1, Pbr009370.1, Pbr021305.1, Pbr014906.1, Pbr041819.1, Pbr037786.1,
Pbr004435.1, Pbr040804.1, Pbr003801.1, Pbr011524.1, Pbr035600.1, Pbr009963.1, Pbr025678.1, Pbr022886.1, Pbr009543.1, Pbr034614.1, Pbr016936.1, Pbr009913.1, Pbr010237.1, Pbr016597.1, Pbr025851.1, Pbr001228.1, Pbr007900.1, Pbr030279.1, Pbr034020.1, Pbr038887.1, Pbr035199.1, Pbr031376.1, Pbr004945.1, Pbr038899.1, Pbr032734.1,
Pbr042217.1, Pbr021691.1, Pbr013953.1, Pbr007012.1, Pbr035222.1, Pbr036130.1, Pbr017330.1, Pbr020093.1, Pbr029542.1, Pbr037607.1, Pbr038816.1, Pbr042282.1, Pbr004201.3, Pbr004277.1, Pbr034027.1, Pbr028274.1, Pbr006172.1, Pbr028365.1, Pbr042563.1, Pbr015938.1, Pbr013835.1, Pbr001930.1, Pbr033443.1, Pbr041328.1, Pbr027611.1,
Pbr016430.1, Pbr003523.1, Pbr007491.1, Pbr005984.1, Pbr017169.1, Pbr034818.1, Pbr005484.1, Pbr013662.1, Pbr030344.1, Pbr004237.1, Pbr024713.1, Pbr015297.1, Pbr019713.1, Pbr027555.2, Pbr013713.1, Pbr024637.1, Pbr022889.1, Pbr010520.1, Pbr011395.1, Pbr009916.1, Pbr027547.1, Pbr026486.1, Pbr019161.1, Pbr026112.1, Pbr009514.1,
Pbr037325.1, Pbr033446.1, Pbr001867.1, Pbr037640.1, Pbr036464.1, Pbr015740.1, Pbr007557.1, Pbr013523.1, Pbr033524.1, Pbr035057.1, Pbr007559.1, Pbr031689.1, Pbr014353.1, Pbr040231.1, Pbr004276.1, Pbr028175.1, Pbr018663.1, Pbr019120.1, Pbr018352.1, Pbr003977.1, Pbr009060.1, Pbr035634.1, Pbr010313.1, Pbr032892.1, Pbr021739.1,
Pbr021682.1, Pbr029633.1, Pbr016048.1, Pbr026690.1, Pbr018494.1, Pbr007540.2, Pbr039972.1, Pbr026508.1, Pbr004980.1, Pbr021398.1, Pbr027818.1, Pbr037374.1, Pbr019333.1, Pbr013045.1, Pbr019227.1, Pbr039626.1, Pbr019862.1, Pbr034255.1, Pbr042113.1, Pbr032928.2, Pbr001545.1, Pbr004161.1, Pbr017356.1, Pbr033470.1, Pbr029505.1,
Pbr042289.1, Pbr027745.1, Pbr018533.1, Pbr009292.1, Pbr003929.1, Pbr019283.1, Pbr026320.1, Pbr013744.2, Pbr001560.1, Pbr026584.1, Pbr030284.1, Pbr005818.1, Pbr002365.1, Pbr021469.1, Pbr022219.1, Pbr012203.1, Pbr008489.1, Pbr042190.1, Pbr027396.1, Pbr038251.1, Pbr000712.1, Pbr021037.1, Pbr039507.1, Pbr006796.1, Pbr022000.1,
Pbr003172.1, Pbr036805.2, Pbr003024.1, Pbr016111.2, Pbr026883.1, Pbr023463.1, Pbr022914.1, Pbr026037.1, Pbr031299.1, Pbr013221.1, Pbr008288.1, Pbr042851.1, Pbr003087.1, Pbr005351.1, Pbr006273.1, Pbr013506.1, Pbr001072.1, Pbr008538.1, Pbr011255.1, Pbr033795.1, Pbr027994.1, Pbr040282.1, Pbr010707.1, Pbr017516.1, Pbr023207.1,
Pbr002029.1, Pbr011208.1, Pbr005205.2, Pbr021101.1, Pbr037634.1, Pbr042602.1, Pbr010680.1, Pbr012142.1, Pbr020446.1, Pbr003341.1, Pbr039711.1, Pbr027939.1, Pbr025041.1, Pbr012460.1, Pbr013972.1, Pbr015607.1, Pbr000560.1, Pbr030178.1, Pbr009929.1, Pbr034607.1, Pbr005789.1, Pbr008309.1, Pbr037421.1, Pbr023179.1, Pbr037058.1,
Pbr018114.1, Pbr026359.1, Pbr009747.1, Pbr029858.1, Pbr023353.1, Pbr013514.1, Pbr008190.1, Pbr035100.1, Pbr032258.1, Pbr030347.1, Pbr015827.1, Pbr031956.1, Pbr040561.1, Pbr006397.1, Pbr027269.1, Pbr042224.1, Pbr010870.1, Pbr004988.1, Pbr016052.2, Pbr025932.1, Pbr002910.1, Pbr012494.1, Pbr039864.1, Pbr003245.1, Pbr042775.1,
Pbr038589.1, Pbr036113.1, Pbr038451.1, Pbr040795.1, Pbr023255.1, Pbr016849.1, Pbr035512.1, Pbr038233.1, Pbr023917.1, Pbr018812.1, Pbr029757.1, Pbr033680.1, Pbr028469.1, Pbr000157.1, Pbr027749.1, Pbr039475.1, Pbr029116.1, Pbr014728.1, Pbr009492.1, Pbr003000.1, Pbr026835.1, Pbr025676.1, Pbr026078.1, Pbr008549.1, Pbr040063.1,
Pbr021442.1, Pbr023296.1, Pbr038103.1, Pbr037470.1, Pbr021081.1, Pbr003674.1, Pbr038352.1, Pbr010920.2, Pbr001329.2, Pbr003697.1, Pbr040266.1, Pbr027339.1, Pbr020027.1, Pbr023534.1, Pbr002423.1, Pbr016827.1, Pbr030786.1, Pbr037427.1, Pbr014016.1, Pbr042387.1, Pbr003317.1, Pbr013296.1, Pbr018488.1, Pbr021443.1, Pbr008943.1,
Pbr009937.1, Pbr006942.1, Pbr020848.1, Pbr034294.1, Pbr036836.1, Pbr003857.1, Pbr019635.2, Pbr027739.1, Pbr028141.1, Pbr002629.1, Pbr042136.1, Pbr040337.1, Pbr038764.1, Pbr028155.1, Pbr019306.1, Pbr004355.1, Pbr017531.1, Pbr028934.1, Pbr023911.1, Pbr024784.1, Pbr005998.3, Pbr040449.1, Pbr026230.2, Pbr005390.1, Pbr023065.1,
Pbr018190.1, Pbr027907.1, Pbr021206.1, Pbr001286.1, Pbr037806.2, Pbr018032.1, Pbr007213.1, Pbr039253.2, Pbr042743.1, Pbr024999.1, Pbr014224.1, Pbr028836.1, Pbr011896.1, Pbr023048.1, Pbr028924.1
